Oxidoreductases: acting on the CH-OH group of donors (EC 1.1) in the metabolic network seed_Seed224324_1 of Aquifex aeolicus (strain VF5)

- Glycolate:oxygen 2-oxidoreductase (rxn00333): glycolate + O2 => glyoxylate + H2O2 [cytoplasm]. Genes: peg.1226. EC 1.1.3.15
- 6-phospho-D-gluconate:NADP+ 2-oxidoreductase (decarboxylating) (rxn01115): NADP(+) + 6-phospho-D-gluconate => NADPH + CO2 + D-ribulose 5-phosphate [cytoplasm]. Genes: peg.363. EC 1.1.1.44
- (R)-Glycerate:NAD+ oxidoreductase (rxn01280): (R)-glycerate + NAD(+) <=> NADH + H(+) + 2-hydroxy-3-oxopropanoate [cytoplasm]. Genes: peg.29. EC 1.1.1.60
- L-homoserine:NADP+ oxidoreductase (rxn01302): NADP(+) + L-homoserine <=> NADPH + H(+) + L-aspartate 4-semialdehyde [cytoplasm]. Genes: peg.1258. EC 1.1.1.3
- L-Homoserine:NAD+ oxidoreductase (rxn01301): NADH + H(+) + L-aspartate 4-semialdehyde <=> NAD(+) + L-homoserine [cytoplasm]. Genes: peg.1258. EC 1.1.1.3
- 3-Isopropylmalate:NAD+ oxidoreductase (rxn03062): NADH + (2S)-2-isopropyl-3-oxosuccinate + H(+) <=> NAD(+) + (2R,3S)-3-isopropylmalate [cytoplasm]. Genes: peg.182. EC 1.1.1.85
- (R)-2,3-Dihydroxy-3-methylbutanoate:NADP+ oxidoreductase (isomerizing) (rxn03068): NADP(+) + (2R)-2,3-dihydroxy-3-methylbutanoate <=> NADPH + 3-hydroxy-3-methyl-2-oxobutanoate + H(+) [cytoplasm]. Genes: peg.868. EC 1.1.1.86
- R01652 (rxn01208): (2S)-2-isopropyl-3-oxosuccinate + H(+) => CO2 + 4-methyl-2-oxopentanoate [cytoplasm]. EC 1.1.1.85
- 3-Phospho-D-glycerate:NAD+ 2-oxidoreductase (rxn01101): NADH + H(+) + 3-phosphooxypyruvate <=> NAD(+) + (2R)-3-phosphoglycerate [cytoplasm]. Genes: peg.1324. EC 1.1.1.95
- Shikimate:NADP+ 3-oxidoreductase (rxn01740): NADP(+) + shikimate <=> NADPH + H(+) + 3-dehydroshikimate [cytoplasm]. Genes: peg.626. EC 1.1.1.25
- oxalosuccinate carboxy-lyase (2-oxoglutarate-forming) (rxn00199): (S)-oxalosuccinate + H(+) => 2-oxoglutarate + CO2 [cytoplasm]. Genes: peg.1060. EC 1.1.1.42
- (R)-Glycerate:NADP+ oxidoreductase (rxn01281): (R)-glycerate + NADP(+) <=> NADPH + H(+) + 2-hydroxy-3-oxopropanoate [cytoplasm]. Genes: peg.29. EC 1.1.1.60
- NAD-dependent threonine 4-phosphate dehydrogenase (rxn03951): NADH + (2S)-2-amino-3-oxo-4-(phosphonatooxy)butanoate(3-) + 2 H(+) <=> NAD(+) + 4-(phosphooxy)-L-threonine [cytoplasm]. Genes: peg.595. EC 1.1.1.262
- R07406 (rxn05116): (2S)-2-amino-3-oxo-4-(phosphonatooxy)butanoate(3-) + 2 H(+) => 3-amino-2-oxopropyl phosphate + CO2 [cytoplasm]. EC 1.1.1.262
- 4-methyl-3-oxo-hexanoyl-ACP:NADP+ oxidoreductase (rxn05360): 4-methyl-3-hydroxy-hexanoyl-ACP + NADP(+) <=> 4-methyl-3-oxo-hexanoyl-ACP + NADPH [cytoplasm]. EC 1.1.1.0
- 6-methyl-3-oxo-octanoyl-ACP:NADP+ oxidoreductase (rxn05364): 6-methyl-3-hydroxy-octanoyl-ACP + NADP(+) <=> 6-methyl-3-oxo-octanoyl-ACP + NADPH [cytoplasm]. EC 1.1.1.0
- 8-methyl-3-oxo-decanoyl-ACP:NADP+ oxidoreductase (rxn05368): 8-methyl-3-hydroxy-decanoyl-ACP + NADP(+) <=> 8-methyl-3-oxo-decanoyl-ACP + NADPH [cytoplasm]. EC 1.1.1.0
- 10-methyl-3-oxo-dodecanoyl-ACP:NADP+ oxidoreductase (rxn05372): NADP(+) + 10-methyl-3-hydroxy-dodecanoyl-ACP <=> NADPH + 10-methyl-3-oxo-dodecanoyl-ACP [cytoplasm]. EC 1.1.1.0
- 12-methyl-3-oxo-tetra-decanoyl-ACP:NADP+ oxidoreductase (rxn05376): NADP(+) + 12-methyl-3-hydroxy-tetra-decanoyl-ACP <=> NADPH + 12-methyl-3-oxo-tetra-decanoyl-ACP [cytoplasm]. EC 1.1.1.0
- 14-methyl-3-oxo-hexa-decanoyl-ACP:NADP+ oxidoreductase (rxn05380): NADP(+) + 14-methyl-3-hydroxy-hexa-decanoyl-ACP <=> NADPH + 14-methyl-3-oxo-hexa-decanoyl-ACP [cytoplasm]. EC 1.1.1.0
- 5-methyl-3-oxo-hexanoyl-ACP:NADP+ oxidoreductase (rxn05385): 5-methyl-3-hydroxy-hexanoyl-ACP + NADP(+) <=> 5-methyl-3-oxo-hexanoyl-ACP + NADPH [cytoplasm]. EC 1.1.1.0
- 7-methyl-3-oxo-octanoyl-ACP:NADP+ oxidoreductase (rxn05389): 7-methyl-3-hydroxy-octanoyl-ACP + NADP(+) <=> 7-methyl-3-oxo-octanoyl-ACP + NADPH [cytoplasm]. EC 1.1.1.0
- 9-methyl-3-oxo-decanoyl-ACP:NADP+ oxidoreductase (rxn05393): 9-methyl-3-hydroxy-decanoyl-ACP + NADP(+) <=> 9-methyl-3-oxo-decanoyl-ACP + NADPH [cytoplasm]. EC 1.1.1.0
- 11-methyl-3-oxo-dodecanoyl-ACP:NADP+ oxidoreductase (rxn05397): NADP(+) + 11-methyl-3-hydroxy-dodecanoyl-ACP <=> NADPH + 11-methyl-3-oxo-dodecanoyl-ACP [cytoplasm]. EC 1.1.1.0
- 13-methyl-3-oxo-tetra-decanoyl-ACP:NADP+ oxidoreductase (rxn05401): NADP(+) + 13-methyl-3-hydroxy-tetra-decanoyl-ACP <=> NADPH + 13-methyl-3-oxo-tetra-decanoyl-ACP [cytoplasm]. EC 1.1.1.0
- 15-methyl-3-oxo-hexa-decanoyl-ACP:NADP+ oxidoreductase (rxn05405): NADP(+) + 15-methyl-3-hydroxy-hexa-decanoyl-ACP <=> NADPH + 15-methyl-3-oxo-hexa-decanoyl-ACP [cytoplasm]. EC 1.1.1.0
- 3-Hydroxyoctodecanoyl-ACP:NADP+ oxidoreductase (rxn05461): 3-Hydroxyoctodecanoyl-ACP + NADP(+) <=> 3-Oxooctodecanoyl-ACP + NADPH [cytoplasm]. EC 1.1.1.0
- dTDP-6-deoxy-L-mannose:NADP+ 4-oxidoreductase (rxn02003): dTDP-4-dehydro-beta-L-rhamnose + NADPH + H(+) <=> dTDP-beta-L-rhamnose + NADP(+) [cytoplasm]. EC 1.1.1.133
- L-histidinal:NAD+ oxidoreductase (rxn00863): L-histidine + NADH + 2 H(+) <=> NAD(+) + L-histidinal + H2O [cytoplasm]. Genes: peg.552. EC 1.1.1.23
- L-Histidinol:NAD+ oxidoreductase (rxn02159): L-histidinol + NAD(+) <=> NADH + H(+) + L-histidinal [cytoplasm]. Genes: peg.552. EC 1.1.1.23
- 1-Deoxy-D-xylulose-5-phosphate isomeroreductase (rxn03958): NADP(+) + 2-C-methyl-D-erythritol 4-phosphate <=> NADPH + H(+) + 1-deoxy-D-xylulose 5-phosphate [cytoplasm]. Genes: peg.297. EC 1.1.1.267
- 2,3-Dihydroxy-3-methylbutanoate:NADP+ oxidoreductase (isomerizing) (rxn02186): (2S)-2-acetolactate + NADPH + H(+) <=> NADP(+) + (2R)-2,3-dihydroxy-3-methylbutanoate [cytoplasm]. Genes: peg.868. EC 1.1.1.86
- IMP:NAD+ oxidoreductase (rxn00834): IMP + NAD(+) + H2O <=> XMP + NADH + H(+) [cytoplasm]. Genes: peg.1404. EC 1.1.1.205
- (R)-2,3-Dihydroxy-3-methylpentanoate:NADP+ oxidoreductase (isomerizing) (rxn03435): (R)-3-hydroxy-3-methyl-2-oxopentanoate + NADPH + H(+) <=> (2R,3R)-2,3-dihydroxy-3-methylpentanoate + NADP(+) [cytoplasm]. Genes: peg.868. EC 1.1.1.86
- 2-Acetolactate methylmutase (rxn02187): (2S)-2-acetolactate <=> 3-hydroxy-3-methyl-2-oxobutanoate [cytoplasm]. Genes: peg.868. EC 1.1.1.86, 5.4.99.3
- beta-D-Glucose-6-phosphate:NADP+ 1-oxoreductase (rxn01975): 6-phospho-D-glucono-1,5-lactone + NADPH + H(+) <=> beta-D-glucose 6-phosphate + NADP(+) [cytoplasm]. Genes: peg.362. EC 1.1.1.49
- Isocitrate:NADP+ oxidoreductase (rxn01387): (S)-oxalosuccinate + NADPH + H(+) <=> NADP(+) + isocitrate(3-) [cytoplasm]. Genes: peg.1060. EC 1.1.1.42
- (S)-2-Aceto-2-hydroxybutanoate:NADP+ oxidoreductase (isomerizing) (rxn03436): (R)-3-hydroxy-3-methyl-2-oxopentanoate <=> (S)-2-ethyl-2-hydroxy-3-oxobutanoate [cytoplasm]. Genes: peg.868. EC 1.1.1.86, 5.4.99.3
- sn-Glycerol-3-phosphate:(acceptor) 2-oxidoreductase (rxn00616): FADH2 + 2 H(+) + dihydroxyacetone phosphate <=> FAD + sn-glycerol 3-phosphate [cytoplasm]. Genes: peg.1138. EC 1.1.5.3
- (R)-Lactate:NAD+ oxidoreductase (rxn00500): NADH + H(+) + pyruvate <=> NAD(+) + (R)-lactate [cytoplasm]. Genes: peg.514. EC 1.1.1.28
- (S)-malate:NAD+ oxidoreductase (rxn00248): NADH + H(+) + oxaloacetate <=> (S)-malate + NAD(+) [cytoplasm]. Genes: peg.1162 or peg.1236. EC 1.1.1.37
- UDP-glucose:NAD+ 6-oxidoreductase (rxn00211): UDP-alpha-D-glucuronate + 2 NADH + 3 H(+) <=> UDP-alpha-D-glucose + 2 NAD(+) + H2O [cytoplasm]. Genes: peg.17. EC 1.1.1.22
- D-glucose-6-phosphate:NADP+ 1-oxidoreductase (rxn00604): 6-phospho-D-glucono-1,5-lactone + NADPH + H(+) <=> D-glucose 6-phosphate + NADP(+) [cytoplasm]. Genes: peg.362. EC 1.1.1.49
- 5-amino-6-(5-phosphoribitylamino)uracil:NADP+ 1'-oxidoreductase (rxn02474): 5-Amino-6--5-phosphoribitylaminouracil + NADP(+) <=> 5-Amino-6--5-phosphoribosylaminouracil + NADPH + H(+) [cytoplasm]. Genes: peg.109 or peg.322. EC 1.1.1.193
- sn-Glycerol-3-phosphate:NAD+ 2-oxidoreductase (rxn00611): NADH + H(+) + dihydroxyacetone phosphate <=> NAD(+) + sn-glycerol 3-phosphate [cytoplasm]. Genes: peg.1135. EC 1.1.1.94, 1.1.1.8
- sn-glycerol 3-phosphate:ubiquinone-8 oxidoreductase (rxn08556): ubiquinone-8 + sn-glycerol 3-phosphate => ubiquinol-8 + dihydroxyacetone phosphate [cytoplasm]. Genes: peg.1138. EC 1.1.5.3
- glycerol-3-phosphate dehydrogenase (menaquinone-8) (rxn08557): menaquinone-8 + sn-glycerol 3-phosphate => menaquinol-8 + dihydroxyacetone phosphate [cytoplasm]. Genes: peg.1138. EC 1.1.99.5
- R03758 (rxn02666): (2S)-2-amino-3-oxobutanoate + H(+) => aminoacetone + CO2 [cytoplasm]. EC 1.1.1.381
- (R)-Pantoate:NADP+ 2-oxidoreductase (rxn01790): NADP(+) + (R)-pantoate <=> NADPH + H(+) + 2-dehydropantoate [cytoplasm]. Genes: peg.1200 or peg.868. EC 1.1.1.169, 1.1.1.86
- sn-Glycerol-3-phosphate:NADP+ 2-oxidoreductase (rxn00612): NADP(+) + sn-glycerol 3-phosphate <=> NADPH + H(+) + dihydroxyacetone phosphate [cytoplasm]. Genes: peg.1135. EC 1.1.1.94
- anaerobic glycerol-3-phosphate dehydrogenase (rxn08558): sn-glycerol 3-phosphate + 2-demethylmenaquinone-8 => 2-demethylmenaquinol-8 + dihydroxyacetone phosphate [cytoplasm]. Genes: peg.1138. EC 1.1.5.3
